Methylamine degradation in Sphingopyxis lindanitolerans

Class: One-carbon metabolism. Proteins placed by automatic annotation (unreviewed entries).

Sub-pathway: formaldehyde from methylamine
Step 1 of 1: methylamine dehydrogenase (amicyanin) (EC 1.4.9.1). Genes: CVO77_16110 (A0A2S8B2B1)
  2 oxidized [amicyanin] + methylamine + H2O = 2 reduced [amicyanin] + formaldehyde + NH4(+) + 2 H(+) [RHEA:30207]

Not placed at a step:
Other members. Genes: CVO77_16100 (A0A2S8B2G7), CVO77_03810 (A0A2S8B5L9)
